Organism: Thiospirochaeta perfilievii P, genome GCF_008329945.1 (Spirochaetota); 11 of 18 orthologous groups of one pathway present.

- Pgi, Glucose-6-phosphate isomerase (COG0166; EC 5.3.1.9): EW093_RS05960 (WP_149567510.1, 521 aa)
  alpha-D-glucose 6-phosphate = beta-D-fructose 6-phosphate
- PfkA, 6-phosphofructokinase, ATP- or PPi-dependent (COG0205; EC 2.7.1.11;EC 2.7.1.90): EW093_RS05970 (WP_149567512.1, 441 aa), EW093_RS10070 (WP_149568280.1, 402 aa), EW093_RS15985 (WP_149569356.1, 552 aa)
  beta-D-fructose 6-phosphate + ATP = beta-D-fructose 1,6-bisphosphate + ADP + H(+); beta-D-fructose 6-phosphate + diphosphate = beta-D-fructose 1,6-bisphosphate + phosphate + H(+)
- RbsK, 6-phosphofructokinase, ribokinase family (COG0524; EC 2.7.1.11): EW093_RS10375 (WP_149568340.1, 343 aa), EW093_RS10910 (WP_149568441.1, 292 aa), EW093_RS12690 (WP_149568774.1, 287 aa)
  beta-D-fructose 6-phosphate + ATP = beta-D-fructose 1,6-bisphosphate + ADP + H(+)
- Fba, Fructose bisphosphate aldolase, class II (COG0191; EC 4.1.2.13): EW093_RS15315 (WP_149569240.1, 359 aa)
  beta-D-fructose 1,6-bisphosphate = D-glyceraldehyde 3-phosphate + dihydroxyacetone phosphate
- TpiA, Triosephosphate isomerase (COG0149; EC 5.3.1.1): EW093_RS14480 (WP_149569090.1, 250 aa)
  D-glyceraldehyde 3-phosphate = dihydroxyacetone phosphate
- GapA, Glyceraldehyde-3-phosphate dehydrogenase (COG0057; EC 1.2.1.12): EW093_RS01455 (WP_149566681.1, 333 aa), EW093_RS14400 (WP_149569074.1, 340 aa)
  D-glyceraldehyde 3-phosphate + phosphate + NAD(+) = (2R)-3-phospho-glyceroyl phosphate + NADH + H(+)
- Pgk, 3-phosphoglycerate kinase (COG0126; EC 2.7.2.3): EW093_RS14475 (WP_149569089.1, 393 aa)
  (2R)-3-phosphoglycerate + ATP = (2R)-3-phospho-glyceroyl phosphate + ADP
- GpmI, Phosphoglycerate mutase, BPG-independent (COG0696; EC 5.4.2.12): EW093_RS01790 (WP_149566746.1, 550 aa)
  (2R)-2-phosphoglycerate = (2R)-3-phosphoglycerate
- ApgM, Phosphoglycerate mutase, BPG-independent, archaeal type (COG3635; EC 5.4.2.12): EW093_RS02925 (WP_149566953.1, 299 aa)
  (2R)-2-phosphoglycerate = (2R)-3-phosphoglycerate
- Eno, Enolase (COG0148; EC 4.2.1.11): EW093_RS12120 (WP_149568665.1, 431 aa)
  (2R)-2-phosphoglycerate = phosphoenolpyruvate + H2O
- PykF, Pyruvate kinase (COG0469; EC 2.7.1.40): EW093_RS14150 (WP_149569027.1, 469 aa)
  pyruvate + ATP = phosphoenolpyruvate + ADP + H(+)
Not found in this genome: Glk (COG0837), Hxk (COG5026), OxdD (COG2140), Pfk2 (COG4809), Fba1 (COG3588), FbaB (COG1830), GpmA (COG0588)

Pathway or system: Glycolysis.
